One subsystem of EMBL GEMs Stackebrandtia nassauensis DSM 44728, a genome-scale metabolic model of Stackebrandtia nassauensis DSM 44728: 19 reactions and 18 genes.
The model file names no subsystems; reactions are grouped by the subsystem or pathway that their identifiers have in BiGG, VMH, KEGG or MetaCyc, so a group may be only a fragment of its pathway.

- H2O + (S)-3-Hydroxyisobutyryl-CoA -> Coenzyme A + H+ + 3-Hydroxy-2-methylpropanoate in the cytosol. 3-hydroxyisobutyryl-CoA hydrolase (EC 3.1.2.4), encoded by WP_013021107.1.
- Nicotinamide adenine dinucleotide + 3-Hydroxy-2-methylpropanoate -> H+ + Nicotinamide adenine dinucleotide - reduced + (S)-Methylmalonate semialdehyde in the cytosol. 3-hydroxyisobutyrate dehydrogenase (EC 1.1.1.35), no gene assigned.
- H+ + 2 Pyruvate -> (S)-2-Acetolactate + CO2 in the cytosol. Acetolactate synthase (EC 2.2.1.6), encoded by WP_013019573.1 and WP_013019574.1.
- O2 + 2 Isobutyryl-CoA -> 2 H2O + 2 2-Methylprop-2-enoyl-CoA in the cytosol. Acyl CoA dehydrogenase  isobutyryl CoA (EC 1.3.99.2), encoded by WP_013015437.1 or WP_013021603.1.
- (R)-2,3-Dihydroxy-3-methylbutanoate -> 3-Methyl-2-oxobutanoate + H2O in the cytosol. Dihydroxy-acid dehydratase (2,3-dihydroxy-3-methylbutanoate) (EC 4.2.1.9), encoded by WP_013017173.1 or WP_013019577.1.
- 3-Methyl-2-oxobutanoate + Acetyl-CoA + H2O -> 3-Carboxy-3-hydroxy-4-methylpentanoate + Coenzyme A + H+ in the cytosol. 2-isopropylmalate synthase (EC 2.3.3.13), encoded by WP_013015776.1 or WP_013017234.1.
- 2-Isopropylmaleate + H2O <-> 3-Carboxy-3-hydroxy-4-methylpentanoate in the cytosol. 2-isopropylmalate hydratase (EC 4.2.1.33), encoded by WP_013020206.1 and WP_013020207.1.
- H2O + Nicotinamide adenine dinucleotide + L-Valine <-> 3-Methyl-2-oxobutanoate + H+ + Nicotinamide adenine dinucleotide - reduced + Ammonium in the cytosol. Valine dehydrogenase (EC 1.4.1.23, 1.4.1.9), encoded by WP_013021178.1.
- 2-Oxoglutarate + L-Valine <-> 3-Methyl-2-oxobutanoate + L-Glutamate in the cytosol. Valine transaminase (EC 2.6.1.6), encoded by WP_013019508.1.
- 2-Oxoglutarate + L-Isoleucine <-> (S)-3-Methyl-2-oxopentanoate + L-Glutamate in the cytosol. Isoleucine transaminase (EC 2.6.1.42), encoded by WP_013019508.1.
- 2-Oxoglutarate + L-Leucine <-> 4-Methyl-2-oxopentanoate + L-Glutamate in the cytosol. Leucine transaminase (EC 2.6.1.67), encoded by WP_013019508.1.
- H2O + L-Leucine + Nicotinamide adenine dinucleotide <-> 4-Methyl-2-oxopentanoate + H+ + Nicotinamide adenine dinucleotide - reduced + Ammonium in the cytosol. L leucine dehydrogenase (EC 1.4.1.9), encoded by WP_013021178.1.
- 3-Carboxy-2-hydroxy-4-methylpentanoate + Nicotinamide adenine dinucleotide -> 3-Carboxy-4-methyl-2-oxopentanoate + H+ + Nicotinamide adenine dinucleotide - reduced in the cytosol. 3-isopropylmalate dehydrogenase (EC 1.1.1.85), encoded by WP_013019509.1.
- 3-Carboxy-4-methyl-2-oxopentanoate + H+ -> 4-Methyl-2-oxopentanoate + CO2 in the cytosol. 2-Oxo-4-methyl-3-carboxypentanoate decarboxylation (EC 1.1.1.85), spontaneous (no gene).
- 3-Carboxy-2-hydroxy-4-methylpentanoate <-> 2-Isopropylmaleate + H2O in the cytosol. 3-isopropylmalate dehydratase (EC 4.2.1.33), encoded by WP_013020206.1 and WP_013020207.1.
- L-Threonine -> 2-Oxobutanoate + Ammonium in the cytosol. L-threonine deaminase (EC 4.3.1.19), encoded by WP_013018750.1 or WP_041624928.1 or WP_041625520.1.
- 2-Oxobutanoate + H+ + Pyruvate -> (S)-2-Aceto-2-hydroxybutanoate + CO2 in the cytosol. 2-aceto-2-hydroxybutanoate synthase (EC 2.2.1.6), no gene assigned.
- (S)-2-Aceto-2-hydroxybutanoate + H+ + Nicotinamide adenine dinucleotide phosphate - reduced <-> (R)-2,3-Dihydroxy-3-methylpentanoate + Nicotinamide adenine dinucleotide phosphate in the cytosol. Ketol-acid reductoisomerase (2-Acetolactate) (EC 1.1.1.86), encoded by WP_013019572.1.
- (R)-2,3-Dihydroxy-3-methylpentanoate -> (S)-3-Methyl-2-oxopentanoate + H2O in the cytosol. Dihydroxy-acid dehydratase (2,3-dihydroxy-3-methylpentanoate) (EC 4.2.1.9), encoded by WP_013017173.1 or WP_013019577.1.

Genes: WP_013021107.1, WP_013019573.1, WP_013019574.1, WP_013015437.1, WP_013021603.1, WP_013017173.1, WP_013019577.1, WP_013019508.1, WP_013019509.1, WP_013020206.1, WP_013020207.1, WP_013015776.1, WP_013017234.1, WP_013019572.1, WP_013021178.1, WP_013018750.1, WP_041624928.1, WP_041625520.1

Subsystem: Valine, leucine, and isoleucine metabolism